# Protein translocation > peroxisome > importomer translocation system > cargo-receptor docking complex > component Pex13

Organism: Zoysia japonica ssp. nagirizaki
Source: MapMan bin assignment (PLAZA 5.0)

Genes assigned to this bin (2):
- Zjn_sc00014.1.g06670.1.am.mkhc
- Zjn_sc00013.1.g06360.1.cf.mkhc

Identifier: 23.4.1.2.1
Parent bin: Protein translocation > peroxisome > importomer translocation system > cargo-receptor docking complex
